Membrane Metabolism in Tropicibacter multivorans CECT 7557
Subsystem of EMBL GEMs Tropicibacter multivorans CECT 7557, a genome-scale metabolic model of Tropicibacter multivorans CECT 7557. It holds 9 reactions and 1 gene.
The model file names no subsystems; reactions are grouped by the subsystem or pathway that their identifiers have in BiGG, VMH, KEGG or MetaCyc, so a group may be only a fragment of its pathway.

1. FASm220
   3 H+ + (S)-Methylmalonyl-CoA + 2 NADPH + Arachidic acid => CO2 + CoA + H2O + 2 NADP+ + Methyl behenic acid  (cytosol)
   Genes: WP_058290013.1

2. FASm240
   3 H+ + (S)-Methylmalonyl-CoA + 2 NADPH + Methyl behenic acid => CO2 + CoA + H2O + 2 NADP+ + Dimethyl lignoceric acid  (cytosol)
   Genes: WP_058290013.1

3. FASm260
   3 H+ + (S)-Methylmalonyl-CoA + 2 NADPH + Dimethyl lignoceric acid => CO2 + CoA + H2O + 2 NADP+ + Tri-methyl hexacosanoate  (cytosol)
   Genes: WP_058290013.1

4. FASm280
   3 H+ + (S)-Methylmalonyl-CoA + 2 NADPH + Tri-methyl hexacosanoate => CO2 + CoA + H2O + 2 NADP+ + Tetra-methyl octacosanoate  (cytosol)
   Genes: WP_058290013.1

5. PDIMAS
   2 H+ + 2 Tetra-methyl octacosanoate + Phthiocerol A => 2 H2O + Phthiocerol dimycocerosate A (Mtb)  (cytosol)

6. PREPTHS
   14 H+ + 2 Malonyl-CoA + 2 (S)-Methylmalonyl-CoA + 10 NADPH + Eicosanoyl-ACP (n-C20:0) => 2 CO2 + 4 CoA + 5 H2O + 10 NADP+ + Phthiocerol precursor bound ACP  (cytosol)

7. PREPHACPH
   H2O + Phthiocerol precursor bound ACP => Acyl carrier protein + H+ + Phthiocerol precursor  (cytosol)

8. PHTHDLS
   H+ + Phthiocerol precursor => CO2 + Phthiodolone  (cytosol)

9. PHTHS
   S-Adenosyl-L-methionine + NADPH + Phthiodolone => S-Adenosyl-L-homocysteine + NADP+ + Phthiocerol A  (cytosol)